Staphylococcus epidermidis HD66-6

Carbohydrate-active enzymes of this genome, by CAZy family (locus or protein name [GenBank protein]).
Taxonomy ID: 1282
Lineage: cellular organisms; Bacteria; Bacillati; Bacillota; Bacilli; Caryophanales; Staphylococcaceae; Staphylococcus
Glycoside Hydrolases (GH) in 12 proteins; GlycosylTransferases (GT) in 21 proteins; Carbohydrate Esterases (CE) in 1 proteins; Carbohydrate-Binding Modules (CBM) in 4 proteins

GH1
  HJI09_09390 (LacG) [QRJ04935.1]
GH13
  HJI09_06280 [QRJ04398.1]
GH25
  HJI09_11945 [QRJ05382.1]
GH32
  HJI09_08655 [QRJ05467.1]
GH73
  HJI09_09880 [QRJ05029.1]
  HJI09_02275 [QRJ03640.1]
  HJI09_04170 [QRJ03990.1]
  HJI09_07565 [QRJ04641.1]
  HJI09_01010 [QRJ03403.1]
GH170
  HJI09_09915 [QRJ05036.1]
GHnc
  HJI09_01625 [QRJ03515.1]
  HJI09_08935 [QRJ04854.1]
GT2
  HJI09_10195 [QRJ05088.1]
  HJI09_02860 [QRJ03754.1]
  HJI09_02565 [QRJ03696.1]
GT4
  HJI09_12050 [QRJ05403.1]
  HJI09_10630 [QRJ05165.1]
  HJI09_10915 [QRJ05210.1]
  HJI09_11705 [QRJ05339.1]
  HJI09_00385 [QRJ03289.1]
  HJI09_10175 [QRJ05084.1]
  HJI09_06080 (BshA) [QRJ04360.1]
  HJI09_00950 (GtfA) [QRJ03393.1]
GT8
  HJI09_00955 (GtfB) [QRJ03394.1]
GT26
  HJI09_02545 [QRJ03692.1]
GT28
  HJI09_04020 [QRJ03965.1]
  HJI09_05905 [QRJ04327.1]
GT51
  HJI09_07370 [QRJ04603.1]
  HJI09_08120 (SgtB) [QRJ04706.1]
  HJI09_06040 [QRJ04352.1]
GT119
  HJI09_04480 [QRJ04050.1]
  HJI09_08880 [QRJ04844.1]
GTnc
  HJI09_01285 [QRJ03450.1]
CE9
  HJI09_02845 (NagA) [QRJ03751.1]
CBM50
  HJI09_06180 (EbpS) [QRJ04379.1]
  HJI09_03150 [QRJ03807.1]
CBM50+CBM50
  HJI09_02655 [QRJ03713.1]
CBM50+CBM50+CBM50
  HJI09_11710 (AaE) [QRJ05340.1]